Organism: Actinocatenispora sera. Proteins placed by automatic annotation (unreviewed entries).

Other members. Genes: Asera_30260 (A0A810L467)

Pathway: trehalose biosynthesis (glycan biosynthesis) in Actinocatenispora sera.
